IMP biosynthesis via de novo pathway in Limnobaculum parvum

Class: Purine metabolism. Proteins placed by automatic annotation (unreviewed entries).

Sub-pathway: IMP from 5-formamido-1-(5-phospho-D-ribosyl)imidazole-4-carboxamide
Step 1 of 1: IMP cyclohydrolase (EC 3.5.4.10); phosphoribosylaminoimidazolecarboxamide formyltransferase (EC 2.1.2.3). Genes: purH (HYN51_11515, A0A2Y9U0B5)
  IMP + H2O = 5-formamido-1-(5-phospho-D-ribosyl)imidazole-4-carboxamide [RHEA:18445]
  (6R)-10-formyltetrahydrofolate + 5-amino-1-(5-phospho-beta-D-ribosyl)imidazole-4-carboxamide = 5-formamido-1-(5-phospho-D-ribosyl)imidazole-4-carboxamide + (6S)-5,6,7,8-tetrahydrofolate [RHEA:22192]

Sub-pathway: N(1)-(5-phospho-D-ribosyl)glycinamide from 5-phospho-alpha-D-ribose 1-diphosphate
Step 1 of 2: amidophosphoribosyltransferase (EC 2.4.2.14). Genes: purF (HYN51_15290, A0A2Y9U239)
  5-phospho-beta-D-ribosylamine + L-glutamate + diphosphate = 5-phospho-alpha-D-ribose 1-diphosphate + L-glutamine + H2O [RHEA:14905]
Step 2 of 2: phosphoribosylamine--glycine ligase (EC 6.3.4.13). Genes: purD (HYN51_11510, A0A2Y9TZD2)
  5-phospho-beta-D-ribosylamine + glycine + ATP = N(1)-(5-phospho-beta-D-ribosyl)glycinamide + ADP + phosphate + H(+) [RHEA:17453]

Sub-pathway: N(2)-formyl-N(1)-(5-phospho-D-ribosyl)glycinamide from N(1)-(5-phospho-D-ribosyl)glycinamide (10-formyl THF route)
Step 1 of 1: phosphoribosylglycinamide formyltransferase 1 (EC 2.1.2.2). Genes: purN (HYN51_14210, A0A2Y9U1B6)
  N(1)-(5-phospho-beta-D-ribosyl)glycinamide + (6R)-10-formyltetrahydrofolate = N(2)-formyl-N(1)-(5-phospho-beta-D-ribosyl)glycinamide + (6S)-5,6,7,8-tetrahydrofolate + H(+) [RHEA:15053]

Sub-pathway: 5-amino-1-(5-phospho-D-ribosyl)imidazole from N(2)-formyl-N(1)-(5-phospho-D-ribosyl)glycinamide
Step 1 of 2: phosphoribosylformylglycinamidine synthase (EC 6.3.5.3). Genes: purL (HYN51_13820, A0A2Y9U2M5)
  N(2)-formyl-N(1)-(5-phospho-beta-D-ribosyl)glycinamide + L-glutamine + ATP + H2O = 2-formamido-N(1)-(5-O-phospho-beta-D-ribosyl)acetamidine + L-glutamate + ADP + phosphate + H(+) [RHEA:17129]
Step 2 of 2: phosphoribosylformylglycinamidine cyclo-ligase (EC 6.3.3.1). Genes: purM (HYN51_14215, A0A2Y9U1K4)
  2-formamido-N(1)-(5-O-phospho-beta-D-ribosyl)acetamidine + ATP = 5-amino-1-(5-phospho-beta-D-ribosyl)imidazole + ADP + phosphate + H(+) [RHEA:23032]

Sub-pathway: 5-amino-1-(5-phospho-D-ribosyl)imidazole-4-carboxylate from 5-amino-1-(5-phospho-D-ribosyl)imidazole (N5-CAIR route)
Step 1 of 2: 5-(carboxyamino)imidazole ribonucleotide synthase (EC 6.3.4.18). Genes: purK (HYN51_03735, A0A2Y9TW37)
  5-amino-1-(5-phospho-beta-D-ribosyl)imidazole + hydrogencarbonate + ATP = 5-carboxyamino-1-(5-phospho-D-ribosyl)imidazole + ADP + phosphate + 2 H(+) [RHEA:19317]
Step 2 of 2: 5-(carboxyamino)imidazole ribonucleotide mutase (EC 5.4.99.18). Genes: purE (HYN51_03730, A0A2Y9TW62)
  5-carboxyamino-1-(5-phospho-D-ribosyl)imidazole + H(+) = 5-amino-1-(5-phospho-D-ribosyl)imidazole-4-carboxylate [RHEA:13193]

Sub-pathway: 5-amino-1-(5-phospho-D-ribosyl)imidazole-4-carboxamide from 5-amino-1-(5-phospho-D-ribosyl)imidazole-4-carboxylate
Step 1 of 2: phosphoribosylaminoimidazolesuccinocarboxamide synthase (EC 6.3.2.6). Genes: purC (HYN51_14275, A0A2Y9U1C6)
  5-amino-1-(5-phospho-D-ribosyl)imidazole-4-carboxylate + L-aspartate + ATP = (2S)-2-[5-amino-1-(5-phospho-beta-D-ribosyl)imidazole-4-carboxamido]succinate + ADP + phosphate + 2 H(+) [RHEA:22628]
Step 2 of 2: adenylosuccinate lyase (EC 4.3.2.2). Genes: HYN51_00450 (A0A2Y9TUF7)
  N(6)-(1,2-dicarboxyethyl)-AMP = fumarate + AMP [RHEA:16853]
  (2S)-2-[5-amino-1-(5-phospho-beta-D-ribosyl)imidazole-4-carboxamido]succinate = 5-amino-1-(5-phospho-beta-D-ribosyl)imidazole-4-carboxamide + fumarate [RHEA:23920]

Sub-pathway: formate from 10-formyl-5,6,7,8-tetrahydrofolate
Step 1 of 1: formyltetrahydrofolate deformylase (EC 3.5.1.10). Genes: purU (HYN51_00180, A0A2Y9TUE4)
  (6R)-10-formyltetrahydrofolate + H2O = (6S)-5,6,7,8-tetrahydrofolate + formate + H(+) [RHEA:19833]

Not placed at a step:
Other members. Genes: HYN51_15420 (A0A2Y9U256)
